MapMan bin: Photosynthesis > photophosphorylation > photosystem II > assembly > assembly factor (HCF243)
Species: Utricularia gibba
Database: MapMan bin assignment (PLAZA 5.0)
Identifier: 1.1.1.3.6
Parent bin: Photosynthesis > photophosphorylation > photosystem II > assembly

Genes assigned to this bin (2):
- unitig_37.g12565
- unitig_747.g21581
